L-proline degradation into L-glutamate in Ottowia oryzae

Class: Amino-acid degradation. Proteins placed by automatic annotation (unreviewed entries).

Sub-pathway: L-glutamate from L-proline
Step 2 of 2: L-glutamate gamma-semialdehyde dehydrogenase (EC 1.2.1.88); proline dehydrogenase (EC 1.5.5.2). Genes: putA (C6570_03405, A0A2S0MC63)
  L-glutamate 5-semialdehyde + NAD(+) + H2O = L-glutamate + NADH + 2 H(+) [RHEA:30235]
  L-proline + a quinone = (S)-1-pyrroline-5-carboxylate + a quinol + H(+) [RHEA:23784]
